Terpenoid backbone biosynthesis - Manduca sexta (tobacco hornworm)
KEGG pathway msex00900
Organism: Manduca sexta (tobacco hornworm) (Eukaryotes > Animals > Insects > Lepidoptera)
The steps and any description are KEGG's general ones. This genome's genes are matched to them by orthology.
Class: Metabolism > Metabolism of terpenoids and polyketides

Terpenoids, also known as isoprenoids, are a large class of natural products consisting of isoprene (C5) units. There are two biosynthetic pathways, the mevalonate pathway and the non-mevalonate pathway or the MEP/DOXP pathway, for the terpenoid building blocks: isopentenyl diphosphate (IPP) and dimethylallyl diphosphate (DMAPP). The action of prenyltransferases then generates higher-order building blocks: geranyl diphosphate (GPP), farsenyl diphosphate (FPP), and geranylgeranyl diphosphate (GGPP), which are the precursors of monoterpenoids (C10), sesquiterpenoids (C15), and diterpenoids (C20), respectively. Condensation of these building blocks gives rise to the precursors of sterols (C30) and carotenoids (C40). The MEP/DOXP pathway is absent in higher animals and fungi, but in green plants the MEP/DOXP and mevalonate pathways co-exist in separate cellular compartments. The MEP/DOXP pathway, operating in the plastids, is responsible for the formation of essential oil monoterpenes and linalyl acetate, some sesquiterpenes, diterpenes, and carotenoids and phytol. The mevalonate pathway, operating in the cytosol, gives rise to triterpenes, sterols, and most sesquiterpenes.

## C5 isoprenoid biosynthesis, mevalonate pathway (module M00095, complete in this genome)
Step 1: Acetyl-CoA <=> Acetoacetyl-CoA. 2 Acetyl-CoA <=> CoA + Acetoacetyl-CoA (R00238, EC 2.3.1.9). Catalysed by acetyl-CoA C-acetyltransferase: Acat1 (115441760).
Step 2: Acetoacetyl-CoA + Acetyl-CoA => (S)-3-Hydroxy-3-methylglutaryl-CoA. (S)-3-Hydroxy-3-methylglutaryl-CoA + CoA <=> Acetyl-CoA + H2O + Acetoacetyl-CoA (R01978, EC 2.3.3.10). Catalysed by hydroxymethylglutaryl-CoA synthase: Hmg-s (115448864).
Step 3: (S)-3-Hydroxy-3-methylglutaryl-CoA => (R)-Mevalonate. (R)-Mevalonate + CoA + 2 NADP+ <=> (S)-3-Hydroxy-3-methylglutaryl-CoA + 2 NADPH + 2 H+ (R02082, EC 1.1.1.34). Catalysed by hydroxymethylglutaryl-CoA reductase (NADPH): Hmgcr (115456465).
Step 4: (R)-Mevalonate => (R)-5-Phosphomevalonate. ATP + (R)-Mevalonate <=> ADP + (R)-5-Phosphomevalonate (R02245, EC 2.7.1.36). Catalysed by mevalonate kinase: Mk (115455700).
Step 5: (R)-5-Phosphomevalonate => (R)-5-Diphosphomevalonate. ATP + (R)-5-Phosphomevalonate <=> ADP + (R)-5-Diphosphomevalonate (R03245, EC 2.7.4.2). Catalysed by phosphomevalonate kinase: Mpk (115440108).
Step 6: (R)-5-Diphosphomevalonate => Isopentenyl diphosphate. ATP + (R)-5-Diphosphomevalonate <=> ADP + Orthophosphate + Isopentenyl diphosphate + CO2 (R01121, EC 4.1.1.33). Catalysed by diphosphomevalonate decarboxylase: Mvd (115441903).
Step 7: Isopentenyl diphosphate <=> Dimethylallyl diphosphate (R01123, EC 5.3.3.2). Catalysed by isopentenyl-diphosphate Delta-isomerase: Idi (115446908).

## C10-C20 isoprenoid biosynthesis, non-plant eukaryotes (module M00367, complete in this genome)
Step 1: Dimethylallyl diphosphate + Isopentenyl diphosphate => Geranyl diphosphate. Dimethylallyl diphosphate + Isopentenyl diphosphate <=> Diphosphate + Geranyl diphosphate (R01658, EC 2.5.1.1). Catalysed by farnesyl diphosphate synthase: Fps (115444738), Fpps3 (115444744), Fpps2 (115444745); geranylgeranyl diphosphate synthase, type III: qm (115440663).
Step 2: Geranyl diphosphate + Isopentenyl diphosphate => trans,trans-Farnesyl diphosphate. Geranyl diphosphate + Isopentenyl diphosphate <=> Diphosphate + trans,trans-Farnesyl diphosphate (R02003, EC 2.5.1.10). Catalysed by farnesyl diphosphate synthase: Fps, Fpps3, Fpps2; geranylgeranyl diphosphate synthase, type III: qm.
Step 3: trans,trans-Farnesyl diphosphate + Isopentenyl diphosphate => Geranylgeranyl diphosphate. trans,trans-Farnesyl diphosphate + Isopentenyl diphosphate <=> Diphosphate + Geranylgeranyl diphosphate (R02061, EC 2.5.1.29). Catalysed by geranylgeranyl diphosphate synthase, type III: qm.

## Further reactions
  trans,trans-Farnesyl diphosphate => ditrans,polycis-Polyprenyl diphosphate. trans,trans-Farnesyl diphosphate + n Isopentenyl diphosphate <=> ditrans,polycis-Polyprenyl diphosphate + n Diphosphate (R05556, EC 2.5.1.87). Catalysed by ditrans,polycis-polyprenyl diphosphate synthase: Dhdds (115453111); dehydrodolichyl diphosphate syntase complex subunit NUS1: Tango14 (115440851).
  (2E,6E)-Farnesol <=> 2-trans,6-trans-Farnesal. (2E,6E)-Farnesol + NADP+ <=> 2-trans,6-trans-Farnesal + NADPH + H+ (R03264, EC 1.1.1.216). Catalysed by NADP+-dependent farnesol dehydrogenase: 119191112, 119192100, 115440146, 115452527.
  trans,trans-Farnesyl diphosphate => all-trans-Decaprenyl diphosphate. trans,trans-Farnesyl diphosphate + 7 Isopentenyl diphosphate <=> all-trans-Decaprenyl diphosphate + 7 Diphosphate (R09249, EC 2.5.1.91). Catalysed by decaprenyl-diphosphate synthase subunit 1: qless (115446013); decaprenyl-diphosphate synthase subunit 2: Pdss2 (115452076), 115450036, 115450042, 115441652.
  trans,trans-Farnesyl diphosphate => S-Farnesyl protein. trans,trans-Farnesyl diphosphate + Protein-cysteine <=> S-Farnesyl protein + Diphosphate (R09844, EC 2.5.1.58). Catalysed by protein farnesyltransferase subunit beta: Fntb (115451525); protein farnesyltransferase/geranylgeranyltransferase type-1 subunit alpha: Fnta (115444022).
  S-Farnesyl protein => Protein C-terminal S-farnesyl-L-cysteine. S-Farnesyl protein + H2O <=> Protein C-terminal S-farnesyl-L-cysteine + Peptide (R09845, EC 3.4.24.84). Catalysed by STE24 endopeptidase: 115445638; intramembrane prenyl-peptidase: 119192558, Sras (115446916).
  Protein C-terminal S-farnesyl-L-cysteine => Protein C-terminal S-farnesyl-L-cysteine methyl ester. S-Adenosyl-L-methionine + Protein C-terminal S-farnesyl-L-cysteine <=> S-Adenosyl-L-homocysteine + Protein C-terminal S-farnesyl-L-cysteine methyl ester (R04496, EC 2.1.1.100). Catalysed by protein-S-isoprenylcysteine O-methyltransferase: ste14 (115447058).

## Modules complete in this genome
  C10-C20 isoprenoid biosynthesis, non-plant eukaryotes (M00367)
  C5 isoprenoid biosynthesis, mevalonate pathway (M00095)
